Flp/Tad pili in Sphingobacterium lactis DSM 22361

Genome GCF_011046555.1 (Bacteroidota); 1 of 12 orthologous groups present.

- TadD, Flp/Tad pilus assembly pilotin TadD, contains TPR repeats (COG5010): G6N79_RS04045 (WP_103905635.1, 469 aa)
Not found in this genome: CpaA (COG4960), CpaB (COG3745), CpaC (COG4964), CpaE (COG4963), CpaF (COG4962), Flp (COG3847), RcpB (COG6008), TadB (COG4965), TadC (COG2064), TadE (COG4961), TadF (COG6007)
